Phosphotransferase system (PTS) - Aurantiacibacter gangjinensis
KEGG pathway egn02060
Organism: Aurantiacibacter gangjinensis (Prokaryotes > Bacteria > Alphaproteobacteria > Aurantiacibacter)
Genes are placed on KEGG's reference pathway by orthology. The organism may not use every step.
Class: Environmental Information Processing > Membrane transport

Interactions and regulation (reference wiring, genes placed by orthology):
BMF35_a2374 [ptsH] activates BMF35_a2373 [manXa] by phosphorylation.
BMF35_a2373 [manXa] is linked to D-Mannose 6-phosphate (relation type not given).
D-Mannose is linked to BMF35_a2373 [manXa] (relation type not given).
Nitrogen is linked to BMF35_a0677 [ptsN] (relation type not given).

Genes:
BMF35_a2374: Phosphocarrier protein, nitrogen regulation associated [K02784]
BMF35_a2373: PTS system permease (IIAMan), nitrogen regulatory IIA protein [K02793; EC 2.7.1.191]
BMF35_b0129: Phosphoenolpyruvate-protein phosphotransferase of PTS system [K08484; EC 2.7.3.9]
BMF35_a0677: PTS IIA-like nitrogen-regulatory protein PtsN [K02806; EC 2.7.1.-]
